Organism: Calamus simplicifolius
Source: MapMan bin assignment (PLAZA 5.0)

Genes assigned to this bin (1):
- CALSI_Maker00001198

MapMan bin: RNA biosynthesis > RNA polymerase II-dependent transcription > transcription initiation > TFIIh basal transcription factor complex > core module > component TFB4
Identifier: 15.3.3.5.1.6
Parent bin: RNA biosynthesis > RNA polymerase II-dependent transcription > transcription initiation > TFIIh basal transcription factor complex > core module
